CaM pathway

Organism: Sus scrofa
Source: Reactome R-SSC-111997

Inferred computationally, by protein orthology, from the curated human pathway; names of forms and residue numbers follow that pathway's proteins.

Part of: Ca-dependent events; DAG and IP3 signaling
Contains the pathways:
- Calmodulin induced events

Evidence (PubMed): 10884684

Participating genes (sub-pathways included) (21): ADCY1, ADCY3, ADCY4, ADCY5, ADCY6, ADCY7, ADCY8, ADCY9, F1S0T0, GRK2, PDE1A, PDE1B, PDE1C, PRKACA, PRKAR1A, PRKAR1B, PRKAR2A, PRKAR2B, PRKCA, PRKCD, PRKCG